Organism: Candidatus Thiothrix singaporensis. Proteins placed by automatic annotation (unreviewed entries).

Sub-pathway: XMP from IMP
Step 1 of 1: IMP dehydrogenase (EC 1.1.1.205). Genes: guaB (HZT40_07300, A0A7L6AQW7)
  IMP + NAD(+) + H2O = XMP + NADH + H(+) [RHEA:11708]

Pathway: XMP biosynthesis via de novo pathway (purine metabolism) in Candidatus Thiothrix singaporensis.
